EMBL GEMs Thermocrispum agreste DSM 44070: Lipids
Organism: Thermocrispum agreste DSM 44070
5 reactions and 4 genes.
The model file names no subsystems; reactions are grouped by the subsystem or pathway that their identifiers have in BiGG, VMH, KEGG or MetaCyc, so a group may be only a fragment of its pathway.

- Acetyl-CoA + Decanoyl CoA <=> 3-Oxododecanoyl-CoA + CoA in the cytosol. Acetyl CoA C acyltransferase  decanoyl CoA (EC 2.3.1.16), encoded by WP_028847618.1.
- Acetyl-CoA + Dodecanoyl CoA n C120CoA <=> 3-Oxotetradecanoyl-CoA + CoA in the cytosol. Acetyl CoA C acyltransferase  dodecanoyl CoA, encoded by WP_028847618.1.
- O2 + 2 2-Methylbutanoyl-CoA => 2 H2O + 2 Trans-2-Methylbut-2-enoyl-CoA in the cytosol. Acyl CoA dehydrogenase  2 methylbutnoyl CoA (EC 1.3.99.2), encoded by WP_038044539.1 or WP_051310326.1.
- NAD+ + Decanoyl CoA <=> Trans-Dec-2-enoyl-CoA + H+ + NADH in the cytosol. Acyl CoA dehydrogenase  decanoyl CoA (EC 1.1.1, 1.3.99.3), encoded by WP_028847351.1.
- NAD+ + Dodecanoyl CoA n C120CoA <=> H+ + NADH + Trans Dodec 2 enoyl CoA in the cytosol. Acyl CoA dehydrogenase  dodecanoyl CoA, encoded by WP_028847351.1.